L-methionine biosynthesis via de novo pathway in Handroanthus impetiginosus

Class: Amino-acid biosynthesis. Proteins placed by automatic annotation (unreviewed entries).

Sub-pathway: L-homoserine from L-aspartate
Step 1 of 3: aspartate kinase (EC 2.7.2.4). Genes: CDL12_03042 (A0A2G9I383)
  L-aspartate + ATP = 4-phospho-L-aspartate + ADP [RHEA:23776]
Step 1 of 3: aspartate kinase (EC 2.7.2.4); homoserine dehydrogenase (EC 1.1.1.3). Genes: CDL12_04958 (A0A2G9HXU9)
  L-aspartate + ATP = 4-phospho-L-aspartate + ADP [RHEA:23776]
  L-homoserine + NADP(+) = L-aspartate 4-semialdehyde + NADPH + H(+) [RHEA:15761]
Step 2 of 3: aspartate-semialdehyde dehydrogenase (EC 1.2.1.11). Genes: CDL12_11435 (A0A2G9HEJ1)
  L-aspartate 4-semialdehyde + phosphate + NADP(+) = 4-phospho-L-aspartate + NADPH + H(+) [RHEA:24284]
Step 3 of 3: homoserine dehydrogenase (EC 1.1.1.3). Genes: CDL12_23548 (A0A2G9GFG2)
  L-homoserine + NADP(+) = L-aspartate 4-semialdehyde + NADPH + H(+) [RHEA:15761]

Sub-pathway: L-methionine from L-homocysteine (MetE route)
Step 1 of 1: 5-methyltetrahydropteroyltriglutamate--homocysteine S-methyltransferase (EC 2.1.1.14). Genes: CDL12_28070 (A0A2G9G295), CDL12_23281 (A0A2G9GFW3), CDL12_13891 (A0A2G9H7K6)
  5-methyltetrahydropteroyltri-L-glutamate + L-homocysteine = tetrahydropteroyltri-L-glutamate + L-methionine [RHEA:21196]
